Coenzyme A biosynthesis in Epilithonimonas hispanica

Class: Cofactor biosynthesis. Proteins placed by automatic annotation (unreviewed entries).

Sub-pathway: CoA from (R)-pantothenate
Step 1 of 5: pantothenate kinase (EC 2.7.1.33). Genes: coaX (DRF58_08245, A0A3D9CYC1)
  (R)-pantothenate + ATP = (R)-4'-phosphopantothenate + ADP + H(+) [RHEA:16373]
Step 3 of 5: phosphopantothenoylcysteine decarboxylase (EC 4.1.1.36); phosphopantothenate--cysteine ligase (CTP) (EC 6.3.2.5). Genes: coaBC (DRF58_08310, A0A3D9CY95)
  N-[(R)-4-phosphopantothenoyl]-L-cysteine + H(+) = (R)-4'-phosphopantetheine + CO2 [RHEA:16793]
  (R)-4'-phosphopantothenate + L-cysteine + CTP = N-[(R)-4-phosphopantothenoyl]-L-cysteine + CMP + diphosphate + H(+) [RHEA:19397]
Step 4 of 5: pantetheine-phosphate adenylyltransferase (EC 2.7.7.3). Genes: coaD (DRF58_00525, A0A3D9D5W9)
  (R)-4'-phosphopantetheine + ATP + H(+) = 3'-dephospho-CoA + diphosphate [RHEA:19801]
Step 5 of 5: dephospho-CoA kinase (EC 2.7.1.24). Genes: coaE (DRF58_10160, A0A3D9CXG6)
  3'-dephospho-CoA + ATP = ADP + CoA + H(+) [RHEA:18245]
